One subsystem of Lactobacillus kisonensis DSM 19906 = JCM 15041 (Tjmoutinho/Lactobacillus), a genome-scale metabolic model of Lentilactobacillus kisonensis DSM 19906 = JCM 15041: 3 reactions and 3 genes.
The model file names no subsystems; reactions are grouped by the subsystem or pathway that their identifiers have in BiGG, VMH, KEGG or MetaCyc, so a group may be only a fragment of its pathway.

reaction | equation | compartment | EC | gene rule | PMID
2-Hydroxy-6-oxo-7-methylocta-2,4-dienoate acylhydrolase | H2O + 2-Hydroxy-6-oxo-7-methylocta-2,4-dienoate <-> H+ + Oxopent-4-enoate + Isobutyrate | cytosol | 3.7.1.- | 1423766_._3_._peg_._2002 | -
2-hydroxymuconic semi-aldehyde (m-xylene) | Acetate + H+ + Oxopent-4-enoate <-> H2O + 2-Hydroxy-6-oxo-hept-2,4-dienoate | cytosol | 3.7.1.- | 1423766_._3_._peg_._2002 | -
propanal:NAD+ oxidoreductase (CoA-acylating) | NAD + CoA + Propanal <-> NADH + H+ + Propionyl-CoA | cytosol | 1.2.1.-, 1.2.1.87 | 1423766_._3_._peg_._3261 or 1423766_._3_._peg_._3262 | -

Genes: 1423766_._3_._peg_._2002, 1423766_._3_._peg_._3261, 1423766_._3_._peg_._3262

Subsystem: Xylene degradation